# Glycolysis / Gluconeogenesis - Kingella oralis
KEGG pathway koa00010
Organism: Kingella oralis (Prokaryotes > Bacteria > Betaproteobacteria > Kingella)
Genes are placed on KEGG's reference pathway by orthology. The organism may not use every step.
Only part of this genome's gene assignments is listed here.
Class: Metabolism > Carbohydrate metabolism

Glycolysis, core module involving three-carbon compounds (module M00002, complete in this genome)
(1) Glycerone phosphate <=> D-Glyceraldehyde 3-phosphate. D-Glyceraldehyde 3-phosphate <=> Glycerone phosphate (R01015, EC 5.3.1.1). Catalysed by triosephosphate isomerase (TIM): H3L93_10200.
(2) D-Glyceraldehyde 3-phosphate <=> 3-Phospho-D-glyceroyl phosphate. D-Glyceraldehyde 3-phosphate + Orthophosphate + NAD+ <=> 3-Phospho-D-glyceroyl phosphate + NADH + H+ (R01061, EC 1.2.1.12). Catalysed by glyceraldehyde 3-phosphate dehydrogenase (phosphorylating): gap (H3L93_12115).
(3) 3-Phospho-D-glyceroyl phosphate <=> 3-Phospho-D-glycerate. ATP + 3-Phospho-D-glycerate <=> ADP + 3-Phospho-D-glyceroyl phosphate (R01512, EC 2.7.2.3). Catalysed by phosphoglycerate kinase: H3L93_02095.
(4) 3-Phospho-D-glycerate <=> 2-Phospho-D-glycerate. 2-Phospho-D-glycerate <=> 3-Phospho-D-glycerate (R01518, EC 5.4.2.11). Catalysed by 2,3-bisphosphoglycerate-dependent phosphoglycerate mutase: H3L93_12110.
(5) 2-Phospho-D-glycerate <=> Phosphoenolpyruvate. 2-Phospho-D-glycerate <=> Phosphoenolpyruvate + H2O (R00658, EC 4.2.1.11). Catalysed by enolase 1/2/3: eno (H3L93_08245).
(6) Phosphoenolpyruvate => Pyruvate. ATP + Pyruvate <=> ADP + Phosphoenolpyruvate (R00200, EC 2.7.1.40). Catalysed by pyruvate kinase: pyk (H3L93_00980).

Glycolysis (Embden-Meyerhof pathway), glucose => pyruvate (module M00001, partly present)
(1) alpha-D-Glucose => alpha-D-Glucose 6-phosphate. ATP + alpha-D-Glucose <=> ADP + alpha-D-Glucose 6-phosphate (R01786, EC 2.7.1.2). Catalysed by glucokinase: H3L93_12330.
(2) alpha-D-Glucose 6-phosphate <=> D-Fructose 6-phosphate (R13199, EC 5.3.1.9). Catalysed by glucose-6-phosphate isomerase: pgi (H3L93_11775).
(3) D-Fructose 6-phosphate => D-Fructose 1,6-bisphosphate. Reaction R00756 or R05805.
(4) D-Fructose 1,6-bisphosphate <=> Glycerone phosphate + D-Glyceraldehyde 3-phosphate (R01068, EC 4.1.2.13). Catalysed by fructose-bisphosphate aldolase, class II: H3L93_10615.
(5) Glycerone phosphate <=> D-Glyceraldehyde 3-phosphate. Reaction R01015 (H3L93_10200), as in step 1 of module M00002.
(6) D-Glyceraldehyde 3-phosphate <=> 3-Phospho-D-glyceroyl phosphate. Reaction R01061 (gap), as in step 2 of module M00002.
(7) 3-Phospho-D-glyceroyl phosphate <=> 3-Phospho-D-glycerate. Reaction R01512 (H3L93_02095), as in step 3 of module M00002.
(8) 3-Phospho-D-glycerate <=> 2-Phospho-D-glycerate. Reaction R01518 (H3L93_12110), as in step 4 of module M00002.
(9) 2-Phospho-D-glycerate <=> Phosphoenolpyruvate. Reaction R00658 (eno), as in step 5 of module M00002.
(10) Phosphoenolpyruvate => Pyruvate. Reaction R00200 (pyk), as in step 6 of module M00002.

Further reactions
* D-Fructose 1,6-bisphosphate => D-Fructose 6-phosphate. D-Fructose 1,6-bisphosphate + H2O <=> D-Fructose 6-phosphate + Orthophosphate (R00762, EC 3.1.3.11). Catalysed by fructose-1,6-bisphosphatase I: H3L93_00675.
* Pyruvate + Thiamin diphosphate => 2-(alpha-Hydroxyethyl)thiamine diphosphate. Pyruvate + Thiamin diphosphate <=> 2-(alpha-Hydroxyethyl)thiamine diphosphate + CO2 (R00014, EC 1.2.4.1). Catalysed by pyruvate dehydrogenase E1 component: aceE (H3L93_07565).
* 2-(alpha-Hydroxyethyl)thiamine diphosphate + Enzyme N6-(lipoyl)lysine <=> [Dihydrolipoyllysine-residue acetyltransferase] S-acetyldihydrolipoyllysine + Thiamin diphosphate (R03270, EC 1.2.4.1). Catalysed by pyruvate dehydrogenase E1 component: aceE.
* [Dihydrolipoyllysine-residue acetyltransferase] S-acetyldihydrolipoyllysine <=> Acetyl-CoA + Enzyme N6-(dihydrolipoyl)lysine. Acetyl-CoA + Enzyme N6-(dihydrolipoyl)lysine <=> CoA + [Dihydrolipoyllysine-residue acetyltransferase] S-acetyldihydrolipoyllysine (R02569, EC 2.3.1.12). Catalysed by pyruvate dehydrogenase E2 component (dihydrolipoyllysine-residue acetyltransferase): aceF (H3L93_07570).
* alpha-D-Glucose <=> beta-D-Glucose (R01602, EC 5.1.3.3). Catalysed by aldose 1-epimerase: H3L93_02770.
* beta-D-Glucose => beta-D-Glucose 6-phosphate. ATP + beta-D-Glucose <=> ADP + beta-D-Glucose 6-phosphate (R01600, EC 2.7.1.2). Catalysed by glucokinase: H3L93_12330.
* alpha-D-Glucose 6-phosphate <=> beta-D-Glucose 6-phosphate (R02739, EC 5.3.1.9). Catalysed by glucose-6-phosphate isomerase: pgi.
* alpha-D-Glucose 6-phosphate <=> beta-D-Fructose 6-phosphate (R02740, EC 5.3.1.9). Catalysed by glucose-6-phosphate isomerase: pgi.
* Pyruvate <=> Phosphoenolpyruvate. ATP + Pyruvate + H2O <=> AMP + Phosphoenolpyruvate + Orthophosphate (R00199, EC 2.7.9.2). Catalysed by pyruvate, water dikinase: ppsA (H3L93_10435).
* (S)-Lactate <=> Pyruvate. (S)-Lactate + NAD+ <=> Pyruvate + NADH + H+ (R00703, EC 1.1.1.27). Catalysed by L-lactate dehydrogenase: H3L93_11170.
* Ethanol <=> Acetaldehyde. Ethanol + NAD+ <=> Acetaldehyde + NADH + H+ (R00754, EC 1.1.1.1). Catalysed by alcohol dehydrogenase, propanol-preferring: adhP (H3L93_10465).

Modules complete in this genome
* Glycolysis, core module involving three-carbon compounds (M00002)
